Gut microbiome atlas model msp_0658: Primary bile acid biosynthesis
Organism: unclassified Bacteroides (metagenomic species pangenome msp_0658)
8 reactions.
The model file names no subsystems; reactions are grouped by the subsystem or pathway that their identifiers have in BiGG, VMH, KEGG or MetaCyc, so a group may be only a fragment of its pathway.

- H2O + Taurocholate <=> Taurine + Cholate in the cytosol. Taurocholate amidohydrolase (EC 3.5.1.24), no gene assigned.
- H2O + Taurochenodeoxycholate <=> Taurine + Chenodiol in the cytosol. chenodeoxycholoyltaurine amidohydrolase (EC 3.5.1.24, 3.5.1.74), no gene assigned.
- H2O + Glycochenodeoxycholate <=> Glycine + Chenodiol in the cytosol. Glycochenodeoxycholate amidohydrolase (EC 3.5.1.24), no gene assigned.
- H2O + Glycocholate <=> Glycine + Cholate in the cytosol. Glycocholate amidohydrolase (EC 3.5.1.24), no gene assigned.
- NADH + H+ + 7alpha-Hydroxy-5beta-cholestan-3-one => NAD + 5beta-Cholestane-3alpha,7alpha-diol in the cytosol. 3alpha,7alpha-Dihydroxy-5beta-cholestane:NAD+ oxidoreductase (EC 1.1.1.50, 1.1.1.53), no gene assigned.
- NADPH + H+ + 7alpha-Hydroxy-5beta-cholestan-3-one => NADP + 5beta-Cholestane-3alpha,7alpha-diol in the cytosol. 3alpha,7alpha-Dihydroxy-5beta-cholestane:NADP+ oxidoreductase (EC 1.1.1.50, 1.1.1.53), no gene assigned.
- NADH + H+ + 7alpha,12alpha-Dihydroxy-5beta-cholestan-3-one => NAD + 3alpha,7alpha,12alpha-Trihydroxycoprostane in the cytosol. 3alpha,7alpha,12alpha-Trihydroxy-5beta-cholestane:NAD+ (EC 1.1.1.50, 1.1.1.53), no gene assigned.
- NADPH + H+ + 7alpha,12alpha-Dihydroxy-5beta-cholestan-3-one => NADP + 3alpha,7alpha,12alpha-Trihydroxycoprostane in the cytosol. 3alpha,7alpha,12alpha-Trihydroxy-5beta-cholestane:NADP+ (EC 1.1.1.50, 1.1.1.53), no gene assigned.